L-ascorbate biosynthesis in Crossiella cryophila

Class: Cofactor biosynthesis. Proteins placed by automatic annotation (unreviewed entries).

Other members. Genes: HNR67_001122 (A0A7W7C874)
